Organism: Rattus norvegicus (translated from human by orthology)
Evidence: text mining, prediction, high-throughput screens or automatic expansion of pathway diagrams; not curated as such by hand

Text-mined or predicted regulation:
- Transcription factors without a cited paper, each regulates transcription of [this gene product]: A0A8I5ZMQ8, A6IHU9, Ets1, Hnf4a, Tfap2c [PAZAR, DoRothEA confidence D]; E2f4 [ReMap, DoRothEA confidence D]

Target: Zar1l
Identifier: A0A096MJA5